Pathway: Valine, leucine and isoleucine biosynthesis - Burkholderia plantarii ATCC 43733
KEGG pathway bpla00290
Organism: Burkholderia plantarii ATCC 43733 (Prokaryotes > Bacteria > Betaproteobacteria > Burkholderia)
Genes are placed on KEGG's reference pathway by orthology. The organism may not use every step.
Class: Metabolism > Amino acid metabolism

Valine/isoleucine biosynthesis, pyruvate => valine / 2-oxobutanoate => isoleucine (module M00019, complete in this genome)
(1) Pyruvate => (S)-2-Acetolactate. (S)-2-Acetolactate + CO2 <=> 2 Pyruvate (R00226, EC 2.2.1.6). Catalysed by acetolactate synthase I/II/III large subunit: bpln_1g00940, bpln_1g18330, bpln_1g27180, bpln_2g01260, bpln_2g23010; acetolactate synthase I/III small subunit: bpln_1g27170.
(2) (S)-2-Acetolactate <=> 3-Hydroxy-3-methyl-2-oxobutanoic acid (R05071, EC 1.1.1.86). Catalysed by ketol-acid reductoisomerase: bpln_1g27160.
(3) 3-Hydroxy-3-methyl-2-oxobutanoic acid <=> (R)-2,3-Dihydroxy-3-methylbutanoate. (R)-2,3-Dihydroxy-3-methylbutanoate + NADP+ <=> 3-Hydroxy-3-methyl-2-oxobutanoic acid + NADPH + H+ (R04440, EC 1.1.1.86). Catalysed by ketol-acid reductoisomerase: bpln_1g27160.
- Alternative to steps 2-3: (S)-2-Acetolactate => (R)-2,3-Dihydroxy-3-methylbutanoate. (R)-2,3-Dihydroxy-3-methylbutanoate + NADP+ <=> (S)-2-Acetolactate + NADPH + H+ (R04439, EC 1.1.1.86). Catalysed by ketol-acid reductoisomerase: bpln_1g27160.
(4) (R)-2,3-Dihydroxy-3-methylbutanoate => 3-Methyl-2-oxobutanoic acid. (R)-2,3-Dihydroxy-3-methylbutanoate <=> 3-Methyl-2-oxobutanoic acid + H2O (R04441, EC 4.2.1.9). Catalysed by dihydroxy-acid dehydratase: bpln_1g22450, bpln_1g28830.
(5) 3-Methyl-2-oxobutanoic acid => L-Valine. L-Valine + 2-Oxoglutarate <=> 3-Methyl-2-oxobutanoic acid + L-Glutamate (R01214, EC 2.6.1.42). Catalysed by branched-chain amino acid aminotransferase: bpln_1g15530, bpln_2g02920, bpln_2g04270, bpln_2g08420.
(6) New starting compound: 2-Oxobutanoate => (S)-2-Aceto-2-hydroxybutanoate. Pyruvate + 2-Oxobutanoate <=> (S)-2-Aceto-2-hydroxybutanoate + CO2 (R08648, EC 2.2.1.6). Catalysed by acetolactate synthase I/II/III large subunit: bpln_1g00940, bpln_1g18330, bpln_1g27180, bpln_2g01260, bpln_2g23010; acetolactate synthase I/III small subunit: bpln_1g27170.
(7) (S)-2-Aceto-2-hydroxybutanoate <=> (R)-3-Hydroxy-3-methyl-2-oxopentanoate (R05069, EC 1.1.1.86). Catalysed by ketol-acid reductoisomerase: bpln_1g27160.
(8) (R)-3-Hydroxy-3-methyl-2-oxopentanoate <=> (R)-2,3-Dihydroxy-3-methylpentanoate. (R)-2,3-Dihydroxy-3-methylpentanoate + NADP+ <=> (R)-3-Hydroxy-3-methyl-2-oxopentanoate + NADPH + H+ (R05068, EC 1.1.1.86). Catalysed by ketol-acid reductoisomerase: bpln_1g27160.
(9) (R)-2,3-Dihydroxy-3-methylpentanoate => (S)-3-Methyl-2-oxopentanoic acid. (R)-2,3-Dihydroxy-3-methylpentanoate <=> (S)-3-Methyl-2-oxopentanoic acid + H2O (R05070, EC 4.2.1.9). Catalysed by dihydroxy-acid dehydratase: bpln_1g22450, bpln_1g28830.
(10) (S)-3-Methyl-2-oxopentanoic acid => L-Isoleucine. L-Isoleucine + 2-Oxoglutarate <=> (S)-3-Methyl-2-oxopentanoic acid + L-Glutamate (R02199, EC 2.6.1.42). Catalysed by branched-chain amino acid aminotransferase: bpln_1g15530, bpln_2g02920, bpln_2g04270, bpln_2g08420.

Leucine biosynthesis, 2-oxoisovalerate => 2-oxoisocaproate (module M00432, complete in this genome)
(1) 3-Methyl-2-oxobutanoic acid + Acetyl-CoA => alpha-Isopropylmalate. alpha-Isopropylmalate + CoA <=> Acetyl-CoA + 3-Methyl-2-oxobutanoic acid + H2O (R01213, EC 2.3.3.13). Catalysed by 2-isopropylmalate synthase: bpln_1g27130, bpln_1g32130, bpln_2g17190.
(2) alpha-Isopropylmalate <=> (2R,3S)-3-Isopropylmalate. alpha-Isopropylmalate <=> 2-Isopropylmaleate + H2O (R03968, EC 4.2.1.33). Catalysed by 3-isopropylmalate/(R)-2-methylmalate dehydratase large subunit: bpln_1g04010, bpln_1g04090, bpln_2g17830, bpln_2g18870; 3-isopropylmalate/(R)-2-methylmalate dehydratase small subunit: bpln_1g04100, bpln_2g17820, bpln_2g18850. Then: (2R,3S)-3-Isopropylmalate <=> 2-Isopropylmaleate + H2O (R04001, EC 4.2.1.33). Catalysed by 3-isopropylmalate/(R)-2-methylmalate dehydratase large subunit: bpln_1g04010, bpln_1g04090, bpln_2g17830, bpln_2g18870; 3-isopropylmalate/(R)-2-methylmalate dehydratase small subunit: bpln_1g04100, bpln_2g17820, bpln_2g18850.
(3) (2R,3S)-3-Isopropylmalate => 4-Methyl-2-oxopentanoate. (2R,3S)-3-Isopropylmalate + NAD+ <=> (2S)-2-Isopropyl-3-oxosuccinate + NADH + H+ (R04426, EC 1.1.1.85). Catalysed by 3-isopropylmalate dehydrogenase: bpln_2g18840. Then: 4-Methyl-2-oxopentanoate + CO2 <=> (2S)-2-Isopropyl-3-oxosuccinate (R01652). Non-enzymatic.

Isoleucine biosynthesis, pyruvate => 2-oxobutanoate (module M00535, partly present)
(1) Pyruvate => (R)-2-Methylmalate. Reaction R07399. No gene is listed for this step.
(2) (R)-2-Methylmalate => 2-Methylmaleate. (R)-2-Methylmalate <=> 2-Methylmaleate + H2O (R03896, EC 4.2.1.35). Catalysed by 3-isopropylmalate/(R)-2-methylmalate dehydratase large subunit: bpln_1g04010, bpln_1g04090, bpln_2g17830, bpln_2g18870; 3-isopropylmalate/(R)-2-methylmalate dehydratase small subunit: bpln_1g04100, bpln_2g17820, bpln_2g18850.
(3) 2-Methylmaleate => D-erythro-3-Methylmalate. 2-Methylmaleate + H2O <=> D-erythro-3-Methylmalate (R03898, EC 4.2.1.35). Catalysed by 3-isopropylmalate/(R)-2-methylmalate dehydratase large subunit: bpln_1g04010, bpln_1g04090, bpln_2g17830, bpln_2g18870; 3-isopropylmalate/(R)-2-methylmalate dehydratase small subunit: bpln_1g04100, bpln_2g17820, bpln_2g18850.
(4) D-erythro-3-Methylmalate => 2-Oxobutanoate. 2-Oxobutanoate + CO2 + NADH + H+ <=> D-erythro-3-Methylmalate + NAD+ (R00994, EC 1.1.1.85). Catalysed by 3-isopropylmalate dehydrogenase: bpln_2g18840.

Further reactions
- L-Threonine => 2-Oxobutanoate. L-Threonine <=> 2-Oxobutanoate + Ammonia (R00996, EC 4.3.1.19). Catalysed by threonine dehydratase: bpln_1g22980, bpln_1g31530, bpln_2g09820.
- 3-Methyl-2-oxobutanoic acid <=> L-Valine. L-Valine + Pyruvate <=> 3-Methyl-2-oxobutanoic acid + L-Alanine (R01215, EC 2.6.1.66). Catalysed by alanine-synthesizing transaminase: bpln_1g21930.
- L-Leucine <=> 4-Methyl-2-oxopentanoate. L-Leucine + 2-Oxoglutarate <=> 4-Methyl-2-oxopentanoate + L-Glutamate (R01090, EC 2.6.1.42). Catalysed by branched-chain amino acid aminotransferase: bpln_1g15530, bpln_2g02920, bpln_2g04270, bpln_2g08420.

Compounds on the reference map, across all species
Pyruvate; Acetyl-CoA; 2-Oxobutanoate; L-Leucine; 3-Methyl-2-oxobutanoic acid; L-Valine; L-Threonine; 4-Methyl-2-oxopentanoate; L-Isoleucine; (S)-3-Methyl-2-oxopentanoic acid; 2-Methylmaleate; alpha-Isopropylmalate; (R)-2-Methylmalate; 2-Isopropylmaleate; 3-Hydroxy-3-methyl-2-oxobutanoic acid; (2S)-2-Isopropyl-3-oxosuccinate; (R)-2,3-Dihydroxy-3-methylbutanoate; (2R,3S)-3-Isopropylmalate; (S)-2-Aceto-2-hydroxybutanoate; (R)-2,3-Dihydroxy-3-methylpentanoate; (S)-2-Acetolactate; D-erythro-3-Methylmalate; (R)-3-Hydroxy-3-methyl-2-oxopentanoate

Modules complete in this genome
- Valine/isoleucine biosynthesis, pyruvate => valine / 2-oxobutanoate => isoleucine (M00019)
- Isoleucine biosynthesis, threonine => 2-oxobutanoate => isoleucine (M00570)
- Leucine biosynthesis, 2-oxoisovalerate => 2-oxoisocaproate (M00432)

Related pathways
- Glycine, serine and threonine metabolism; Valine, leucine and isoleucine degradation; Pyruvate metabolism
